EMBL GEMs Polynucleobacter duraquae MWH MoK4: Threonine and Lysine Metabolism
Organism: Polynucleobacter duraquae MWH MoK4
13 reactions and 14 genes.
The model file names no subsystems; reactions are grouped by the subsystem or pathway that their identifiers have in BiGG, VMH, KEGG or MetaCyc, so a group may be only a fragment of its pathway.

reaction | equation | compartment | EC | gene rule | PMID
ASAD: Aspartate-semialdehyde dehydrogenase | L-Aspartate 4-semialdehyde + Nicotinamide adenine dinucleotide phosphate + Phosphate <=> 4-Phospho-L-aspartate + H+ + Nicotinamide adenine dinucleotide phosphate - reduced | cytosol | 1.2.1.11 | WP_046330228.1 | -
ASPK: Aspartate kinase | L-Aspartate + ATP <=> 4-Phospho-L-aspartate + ADP | cytosol | 2.7.2.4 | WP_046330118.1 | -
ATHRDHr: L-allo-threonine dehydrogenase | L-Allo-threonine + Nicotinamide adenine dinucleotide phosphate <=> L-2-Amino-3-oxobutanoate + H+ + Nicotinamide adenine dinucleotide phosphate - reduced | cytosol | 1.1.1.381 | WP_046329634.1 | -
DHDPS: Dihydrodipicolinate synthase | L-Aspartate 4-semialdehyde + Pyruvate => 2,3-Dihydrodipicolinate + H+ + 2 H2O | cytosol | - | WP_046330635.1 or WP_046331167.1 | -
DHDPRy: Dihydrodipicolinate reductase (NADPH) | 2,3-Dihydrodipicolinate + H+ + Nicotinamide adenine dinucleotide phosphate - reduced => Nicotinamide adenine dinucleotide phosphate + 2,3,4,5-Tetrahydrodipicolinate | cytosol | 1.3.1.26 | WP_046329516.1 | -
THDPS: Tetrahydrodipicolinate succinylase | H2O + Succinyl-CoA + 2,3,4,5-Tetrahydrodipicolinate => Coenzyme A + N-Succinyl-2-L-amino-6-oxoheptanedioate | cytosol | 2.3.1.117 | WP_046330469.1 | -
SDPTA: Succinyldiaminopimelate transaminase | 2-Oxoglutarate + N-Succinyl-LL-2,6-diaminoheptanedioate <=> L-Glutamate + N-Succinyl-2-L-amino-6-oxoheptanedioate | cytosol | 2.6.1.17 | WP_046330728.1 | -
HSK: Homoserine kinase | ATP + L-Homoserine => ADP + H+ + O-Phospho-L-homoserine | cytosol | 2.7.1.39 | WP_046330718.1 | -
THRS: Threonine synthase | H2O + O-Phospho-L-homoserine => Phosphate + L-Threonine | cytosol | 4.2.3.1 | WP_046330528.1 | -
SDPDS: Succinyl-diaminopimelate desuccinylase | H2O + N-Succinyl-LL-2,6-diaminoheptanedioate => LL-2,6-Diaminoheptanedioate + Succinate | cytosol | 3.5.1.18 | WP_046330470.1 | -
DAPE: Diaminopimelate epimerase | LL-2,6-Diaminoheptanedioate <=> Meso-2,6-Diaminoheptanedioate | cytosol | 5.1.1.7 | WP_082091934.1 | -
DAPDC: Diaminopimelate decarboxylase | Meso-2,6-Diaminoheptanedioate + H+ => CO2 + L-Lysine | cytosol | 4.1.1.20 | WP_046329396.1 | -
LYSDC: Lysine decarboxylase | H+ + L-Lysine => 1,5-Diaminopentane + CO2 | cytosol | 4.1.1.18 | WP_046329778.1 | -

Genes: WP_046330228.1, WP_046330118.1, WP_046329634.1, WP_046329396.1, WP_082091934.1, WP_046329516.1, WP_046330635.1, WP_046331167.1, WP_046330718.1, WP_046329778.1, WP_046330470.1, WP_046330728.1, WP_046330469.1, WP_046330528.1